Pentose phosphate pathway in Hyphomicrobium sulfonivorans

Class: Carbohydrate degradation. Proteins placed by automatic annotation (unreviewed entries).

Sub-pathway: D-ribose 5-phosphate from D-ribulose 5-phosphate (non-oxidative stage)
Step 1 of 1: ribose-5-phosphate isomerase (EC 5.3.1.6). Genes: rpiA (APY04_2287, A0A125NUK1)
  aldehydo-D-ribose 5-phosphate = D-ribulose 5-phosphate [RHEA:14657]

Sub-pathway: D-glyceraldehyde 3-phosphate and beta-D-fructose 6-phosphate from D-ribose 5-phosphate and D-xylulose 5-phosphate (non-oxidative stage)
Step 2 of 3: transaldolase (EC 2.2.1.2). Genes: tal (APY04_1513, A0A120CWI0)
  D-sedoheptulose 7-phosphate + D-glyceraldehyde 3-phosphate = D-erythrose 4-phosphate + beta-D-fructose 6-phosphate [RHEA:17053]
